Pathway: Sulfur metabolism - Franconibacter pulveris
KEGG pathway fpul00920
Organism: Franconibacter pulveris (Prokaryotes > Bacteria > Enterobacteria > Franconibacter)
Projected from a reference pathway through KEGG orthologs, so not all of it need apply to this organism.
Class: Metabolism > Energy metabolism

Sulfur is an essential element for life and the metabolism of organic sulfur compounds plays an important role in the global sulfur cycle. Sulfur occurs in various oxidation states ranging from +6 in sulfate to -2 in sulfide (H2S). Sulfate reduction can occur in both an energy consuming assimilatory pathway and an energy producing dissimilatory pathway. The assimilatory pathway, which is found in a wide range of organisms, produces reduced sulfur compounds for the biosynthesis of S-containing amino acids and does not lead to direct excretion of sulfide. In the dissimilatory pathway, which is restricted to obligatory anaerobic bacterial and archaeal lineages, sulfate (or sulfur) is the terminal electron acceptor of the respiratory chain producing large quantities of inorganic sulfide. Both pathways start from the activation of sulfate by reaction with ATP to form adenylyl sulfate (APS). In the assimilatory pathway APS is converted to 3'-phosphoadenylyl sulfate (PAPS) and then reduced to sulfite, and sulfite is further reduced to sulfide by the assimilatory sulfite reductase. In the dissimilatory pathway APS is directly reduced to sulfite, and sulfite is further reduced to sulfide by the dissimilatory sulfite reductase. The capacity for oxidation of sulfur is quite widespread among bacteria and archaea, comprising phototrophs and chemolithoautotrophs. The SOX (sulfur-oxidation) system is a well-known sulfur oxidation pathway and is found in both photosynthetic and non-photosynthetic sulfur-oxidizing bacteria. Green sulfur bacteria and purple sulfur bacteria carry out anoxygenic photosynthesis with reduced sulfur compounds such as sulfide and elemental sulfur, as well as thiosulfate (in some species with the SOX system), as the electron donor for photoautotrophic growth. In some chemolithoautotrophic sulfur oxidizers (such as Thiobacillus denitrificans), it has been suggested that dissimilatory sulfur reduction enzymes operate in the reverse direction, forming a sulfur oxidation pathway from sulfite to APS and then to sulfate.

## Assimilatory sulfate reduction, sulfate => H2S (module M00176, complete in this genome)
1) Sulfate <=> Adenylyl sulfate. ATP + Sulfate <=> Diphosphate + Adenylyl sulfate (R00529, EC 2.7.7.4). Catalysed by sulfate adenylyltransferase subunit 1: cysN (ACBV55_18355); sulfate adenylyltransferase subunit 2: cysD (ACBV55_18360).
2) Adenylyl sulfate => 3'-Phosphoadenylyl sulfate. ATP + Adenylyl sulfate <=> ADP + 3'-Phosphoadenylyl sulfate (R00509, EC 2.7.1.25). Catalysed by adenylylsulfate kinase: cysC (ACBV55_18350).
3) 3'-Phosphoadenylyl sulfate => Sulfite. Thioredoxin + 3'-Phosphoadenylyl sulfate <=> Thioredoxin disulfide + Sulfite + Adenosine 3',5'-bisphosphate (R02021, EC 1.8.4.8). Catalysed by phosphoadenosine phosphosulfate reductase: cysH (ACBV55_18375).
4) Sulfite <=> Hydrogen sulfide. Hydrogen sulfide + 3 NADP+ + 3 H2O <=> Sulfite + 3 NADPH + 3 H+ (R00858, EC 1.8.1.2). Catalysed by sulfite reductase (NADPH) flavoprotein alpha-component: cysJ (ACBV55_18385); sulfite reductase (NADPH) hemoprotein beta-component: cysI (ACBV55_18380).

## Further reactions
- L-Serine => O-Acetyl-L-serine. L-Serine + Acetyl-CoA <=> O-Acetyl-L-serine + CoA (R00586, EC 2.3.1.30). Catalysed by serine O-acetyltransferase: cysE (ACBV55_22095).
- 3'-Phosphoadenylyl sulfate => Adenylyl sulfate. 3'-Phosphoadenylyl sulfate + H2O <=> Adenylyl sulfate + Orthophosphate (R00508, EC 3.1.3.7). Catalysed by 3'(2'), 5'-bisphosphate nucleotidase: cysQ (ACBV55_02150).
- O-Succinyl-L-homoserine + Hydrogen sulfide => Succinate + L-Homocysteine. O-Succinyl-L-homoserine + Hydrogen sulfide <=> L-Homocysteine + Succinate (R01288, EC 2.5.1.48). Catalysed by cystathionine gamma-synthase: metB (ACBV55_00495).
- Dimethyl sulfoxide => Dimethyl sulfide. Dimethyl sulfide + Menaquinone + H2O <=> Dimethyl sulfoxide + Menaquinol (R09501, EC 1.8.5.3). Catalysed by anaerobic dimethyl sulfoxide reductase subunit A: dmsA (ACBV55_11655).
- Thiosulfate => Sulfite. Thiosulfate + Cyanide ion <=> Sulfite + Thiocyanate (R01931, EC 2.8.1.1). Catalysed by thiosulfate/3-mercaptopyruvate sulfurtransferase: sseA (ACBV55_17185); thiosulfate sulfurtransferase: glpE (ACBV55_21265).
- L-Homoserine => O-Succinyl-L-homoserine. Succinyl-CoA + L-Homoserine <=> CoA + O-Succinyl-L-homoserine (R01777, EC 2.3.1.46). Catalysed by homoserine O-succinyltransferase/O-acetyltransferase: metA (ACBV55_01280).
- Alkanesulfonate => Sulfite. Alkanesulfonate + Reduced FMN + Oxygen <=> Aldehyde + FMN + Sulfite + H2O (R07210, EC 1.14.14.5). Catalysed by FMN reductase: ssuE (ACBV55_07375); alkanesulfonate monooxygenase: ssuD (ACBV55_07365).
- Methanesulfonic acid => Sulfite. Methanesulfonic acid + Reduced FMN + Oxygen <=> FMN + Sulfite + H2O + Formaldehyde (R10206, EC 1.14.14.34, 1.14.14.5). Catalysed by FMN reductase: ssuE; alkanesulfonate monooxygenase: ssuD.

## Other genes on the map
- ACBV55_16660: sulfate ABC transporter substrate-binding protein [K02048]
- ACBV55_22060: sulfate ABC transporter substrate-binding protein [K23163]
- cysT (ACBV55_16655): (GenBank) sulfate/thiosulfate ABC transporter permease CysT [K02046]
- cysW (ACBV55_16650): (GenBank) sulfate/thiosulfate ABC transporter permease CysW [K02047]
- cysA (ACBV55_16645): (GenBank) sulfate/thiosulfate ABC transporter ATP-binding protein CysA [K02045; EC 7.3.2.3]
- ACBV55_07370: sulfonate ABC transporter substrate-binding protein [K15553]
- ACBV55_10895: ABC transporter substrate-binding protein [K15553]
- ssuC (ACBV55_07360): (GenBank) aliphatic sulfonate ABC transporter permease SsuC [K15554]
- ACBV55_10880: ABC transporter permease [K15554]
- ssuB (ACBV55_07355): (GenBank) aliphatic sulfonates ABC transporter ATP-binding protein [K15555; EC 7.6.2.14]
- ACBV55_10885: ABC transporter ATP-binding protein [K15555; EC 7.6.2.14]
- cysK (ACBV55_16615): (GenBank) cysteine synthase
- ACBV55_11660: DMSO/selenate family reductase complex

## Modules complete in this genome
- Cysteine biosynthesis, serine => cysteine (M00021)
- Assimilatory sulfate reduction, sulfate => H2S (M00176)
